Pathway: Terpenoid backbone biosynthesis - Enterococcus hirae
KEGG pathway ehr00900
Organism: Enterococcus hirae (Prokaryotes > Bacteria > Bacilli > Enterococcus)
Derived from the reference map by orthology, which does not show that the pathway is active here.
Class: Metabolism > Metabolism of terpenoids and polyketides

C10-C20 isoprenoid biosynthesis, bacteria (module M00364, complete in this genome)
1) Dimethylallyl diphosphate + Isopentenyl diphosphate => Geranyl diphosphate. Dimethylallyl diphosphate + Isopentenyl diphosphate <=> Diphosphate + Geranyl diphosphate (R01658, EC 2.5.1.1). Catalysed by geranylgeranyl diphosphate synthase, type II: EHR_00445.
2) Geranyl diphosphate + Isopentenyl diphosphate => trans,trans-Farnesyl diphosphate. Geranyl diphosphate + Isopentenyl diphosphate <=> Diphosphate + trans,trans-Farnesyl diphosphate (R02003, EC 2.5.1.10). Catalysed by geranylgeranyl diphosphate synthase, type II: EHR_00445.
3) trans,trans-Farnesyl diphosphate + Isopentenyl diphosphate => Geranylgeranyl diphosphate. trans,trans-Farnesyl diphosphate + Isopentenyl diphosphate <=> Diphosphate + Geranylgeranyl diphosphate (R02061, EC 2.5.1.29). Catalysed by geranylgeranyl diphosphate synthase, type II: EHR_00445.

C5 isoprenoid biosynthesis, mevalonate pathway (module M00095, partly present)
1) Acetyl-CoA <=> Acetoacetyl-CoA. 2 Acetyl-CoA <=> CoA + Acetoacetyl-CoA (R00238, EC 2.3.1.9). Catalysed by acetyl-CoA C-acetyltransferase: EHR_13745.
2) Acetoacetyl-CoA + Acetyl-CoA => (S)-3-Hydroxy-3-methylglutaryl-CoA. (S)-3-Hydroxy-3-methylglutaryl-CoA + CoA <=> Acetyl-CoA + H2O + Acetoacetyl-CoA (R01978, EC 2.3.3.10). Catalysed by hydroxymethylglutaryl-CoA synthase: EHR_13750.
3) (S)-3-Hydroxy-3-methylglutaryl-CoA => (R)-Mevalonate. Reaction R02082. No gene is listed for this step.
4) (R)-Mevalonate => (R)-5-Phosphomevalonate. ATP + (R)-Mevalonate <=> ADP + (R)-5-Phosphomevalonate (R02245, EC 2.7.1.36). Catalysed by mevalonate kinase: EHR_03655.
5) (R)-5-Phosphomevalonate => (R)-5-Diphosphomevalonate. ATP + (R)-5-Phosphomevalonate <=> ADP + (R)-5-Diphosphomevalonate (R03245, EC 2.7.4.2). Catalysed by phosphomevalonate kinase: EHR_03665.
6) (R)-5-Diphosphomevalonate => Isopentenyl diphosphate. ATP + (R)-5-Diphosphomevalonate <=> ADP + Orthophosphate + Isopentenyl diphosphate + CO2 (R01121, EC 4.1.1.33). Catalysed by diphosphomevalonate decarboxylase: EHR_03660.
7) Isopentenyl diphosphate <=> Dimethylallyl diphosphate (R01123, EC 5.3.3.2). Catalysed by isopentenyl-diphosphate Delta-isomerase: EHR_03670.

C5 isoprenoid biosynthesis, non-mevalonate pathway (module M00096, partly present)
1) D-Glyceraldehyde 3-phosphate + Pyruvate <=> 1-Deoxy-D-xylulose 5-phosphate. Pyruvate + D-Glyceraldehyde 3-phosphate <=> 1-Deoxy-D-xylulose 5-phosphate + CO2 (R05636, EC 2.2.1.7). Catalysed by 1-deoxy-D-xylulose-5-phosphate synthase: EHR_11420.
2) 1-Deoxy-D-xylulose 5-phosphate => 2-C-Methyl-D-erythritol 4-phosphate. Reaction R05688. No gene is listed for this step.
3) 2-C-Methyl-D-erythritol 4-phosphate => 4-(Cytidine 5'-diphospho)-2-C-methyl-D-erythritol. 2-C-Methyl-D-erythritol 4-phosphate + CTP <=> 4-(Cytidine 5'-diphospho)-2-C-methyl-D-erythritol + Diphosphate (R05633, EC 2.7.7.60). Catalysed by 2-C-methyl-D-erythritol 4-phosphate cytidylyltransferase: EHR_00120.
4) 4-(Cytidine 5'-diphospho)-2-C-methyl-D-erythritol => 2-Phospho-4-(cytidine 5'-diphospho)-2-C-methyl-D-erythritol. 4-(Cytidine 5'-diphospho)-2-C-methyl-D-erythritol + ATP <=> 2-Phospho-4-(cytidine 5'-diphospho)-2-C-methyl-D-erythritol + ADP (R05634, EC 2.7.1.148). Catalysed by 4-diphosphocytidyl-2-C-methyl-D-erythritol kinase: ipk (EHR_05595).
5) 2-Phospho-4-(cytidine 5'-diphospho)-2-C-methyl-D-erythritol => 2-C-Methyl-D-erythritol 2,4-cyclodiphosphate. Reaction R05637. No gene is listed for this step.
6) 2-C-Methyl-D-erythritol 2,4-cyclodiphosphate => 1-Hydroxy-2-methyl-2-butenyl 4-diphosphate. Reaction R08689 or R10859. No gene is listed for this step.
7) 1-Hydroxy-2-methyl-2-butenyl 4-diphosphate => Isopentenyl diphosphate. Reaction R05884. No gene is listed for this step.
8) Isopentenyl diphosphate <=> Dimethylallyl diphosphate. Reaction R01123 (EHR_03670), as in step 7 of module M00095.

Further reactions
  (S)-3-Hydroxy-3-methylglutaryl-CoA <=> (R)-Mevalonate. (R)-Mevalonate + CoA + 2 NAD+ <=> (S)-3-Hydroxy-3-methylglutaryl-CoA + 2 NADH + 2 H+ (R02081, EC 1.1.1.88). Catalysed by hydroxymethylglutaryl-CoA reductase: EHR_13740.
  trans,trans-Farnesyl diphosphate => di-trans,poly-cis-Undecaprenyl diphosphate. trans,trans-Farnesyl diphosphate + 8 Isopentenyl diphosphate <=> di-trans,poly-cis-Undecaprenyl diphosphate + 8 Diphosphate (R06447, EC 2.5.1.31). Catalysed by undecaprenyl diphosphate synthase: EHR_10265.

Modules complete in this genome
  C10-C20 isoprenoid biosynthesis, bacteria (M00364)
